Organism: Shouchella lehensis G1. Proteins placed by automatic annotation (unreviewed entries).

Sub-pathway: heme O from protoheme
Step 1 of 1: heme o synthase (EC 2.5.1.141). Genes: ctaB (BleG1_2816, A0A060LVV4)
  heme b + (2E,6E)-farnesyl diphosphate + H2O = Fe(II)-heme o + diphosphate [RHEA:28070]

Pathway: heme O biosynthesis (porphyrin-containing compound metabolism) in Shouchella lehensis G1.
